Molybdopterin biosynthesis in Neodrepanis coruscans

Class: Cofactor biosynthesis. Proteins placed by automatic annotation (unreviewed entries).

Other members. Genes: Mocs2_1 (NEOCOR_R09222, A0A7L2RFK3)
